Protein homeostasis > ubiquitin-proteasome system > membrane-associated protein degradation > ER-associated protein degradation (ERAD) > HRD1 E3 ubiquitin ligase complex
Lonicera japonica, MapMan bin assignment (PLAZA 5.0)

Identifier: 19.2.4.2.1
Parent bin: Protein homeostasis > ubiquitin-proteasome system > membrane-associated protein degradation > ER-associated protein degradation (ERAD)
Child terms with annotated genes: Protein homeostasis > ubiquitin-proteasome system > membrane-associated protein degradation > ER-associated protein degradation (ERAD) > HRD1 E3 ubiquitin ligase complex > E3 ubiquitin ligase component HRD1 (1); Protein homeostasis > ubiquitin-proteasome system > membrane-associated protein degradation > ER-associated protein degradation (ERAD) > HRD1 E3 ubiquitin ligase complex > E2 ubiquitin-conjugating component Ubc7/13/14 (4); Protein homeostasis > ubiquitin-proteasome system > membrane-associated protein degradation > ER-associated protein degradation (ERAD) > HRD1 E3 ubiquitin ligase complex > adaptor protein component HRD3 (2); Protein homeostasis > ubiquitin-proteasome system > membrane-associated protein degradation > ER-associated protein degradation (ERAD) > HRD1 E3 ubiquitin ligase complex > substrate recruitment component OS9 (1); Protein homeostasis > ubiquitin-proteasome system > membrane-associated protein degradation > ER-associated protein degradation (ERAD) > HRD1 E3 ubiquitin ligase complex > associated plant-specific component EBS7 (1); Protein homeostasis > ubiquitin-proteasome system > membrane-associated protein degradation > ER-associated protein degradation (ERAD) > HRD1 E3 ubiquitin ligase complex > associated plant-specific component PAWH (2)

Protein homeostasis > ubiquitin-proteasome system > membrane-associated protein degradation > ER-associated protein degradation (ERAD) > HRD1 E3 ubiquitin ligase complex > E3 ubiquitin ligase component HRD1 (1):
Lj3A888T24

Protein homeostasis > ubiquitin-proteasome system > membrane-associated protein degradation > ER-associated protein degradation (ERAD) > HRD1 E3 ubiquitin ligase complex > E2 ubiquitin-conjugating component Ubc7/13/14 (4):
- Lj1A156G60
- Lj2A4G21
- Lj2A97G46
- Lj8C85G3

Protein homeostasis > ubiquitin-proteasome system > membrane-associated protein degradation > ER-associated protein degradation (ERAD) > HRD1 E3 ubiquitin ligase complex > adaptor protein component HRD3 (2):
Lj9A419T35, Lj5C158T14

Protein homeostasis > ubiquitin-proteasome system > membrane-associated protein degradation > ER-associated protein degradation (ERAD) > HRD1 E3 ubiquitin ligase complex > substrate recruitment component OS9 (1):
Lj7A439T20

Protein homeostasis > ubiquitin-proteasome system > membrane-associated protein degradation > ER-associated protein degradation (ERAD) > HRD1 E3 ubiquitin ligase complex > associated plant-specific component EBS7 (1):
- Lj5A672T26

Protein homeostasis > ubiquitin-proteasome system > membrane-associated protein degradation > ER-associated protein degradation (ERAD) > HRD1 E3 ubiquitin ligase complex > associated plant-specific component PAWH (2):
Lj2A222T51, Lj8A268T28
